MapMan bin: RNA biosynthesis > transcriptional regulation > NIN-like  transcription factor superfamily > transcription factor (NLP)
Species: Calamus simplicifolius
Database: MapMan bin assignment (PLAZA 5.0)
Identifier: 15.5.6.2
Parent bin: RNA biosynthesis > transcriptional regulation > NIN-like  transcription factor superfamily

Genes assigned to this bin (8):
CALSI_Maker00038176, CALSI_Maker00037577, CALSI_Maker00035777, CALSI_Maker00024680, CALSI_Maker00034832, CALSI_Maker00012217, CALSI_Maker00041297, CALSI_Maker00034891
